Target: VTCN1
Organism: Homo sapiens
Evidence: text mining, prediction, high-throughput screens or automatic expansion of pathway diagrams; not curated as such by hand
Identifier: Q7Z7D3
Protein name: V-set domain-containing T-cell activation inhibitor 1

Text-mined or predicted regulation:
- Transcription factors without a cited paper, each regulates transcription of VTCN1: CEBPA, CTCF, E2F1, EGR1, ESR1, GATA3, MITF, STAT1, TFAP2C [PAZAR, DoRothEA confidence D]; ELF5 [ARACNe-GTEx, ReMap, DoRothEA confidence C]; FOS [HOCOMOCO, PAZAR, DoRothEA confidence C]; FOXA1 [ARACNe-GTEx, PAZAR, DoRothEA confidence D]; NCOA3 [ReMap, DoRothEA confidence D]